Lipoprotein biosynthesis (signal peptide cleavage) in Sphingobium xenophagum

Class: Protein modification. Proteins placed by automatic annotation (unreviewed entries).

Other members. Genes: lspA (MBESOW_P1580, A0A401J138)
